# Gramella sp. MAR_2010_102

Carbohydrate-active enzymes of this genome, by CAZy family (locus or protein name [GenBank protein]).
Taxonomy ID: 1250231
Lineage: cellular organisms; Bacteria; Pseudomonadati; FCB group; Bacteroidota/Chlorobiota group; Bacteroidota; Flavobacteriia; Flavobacteriales; Flavobacteriaceae; Christiangramia; unclassified Christiangramia
Glycoside Hydrolases (GH) in 39 proteins; GlycosylTransferases (GT) in 68 proteins; Carbohydrate Esterases (CE) in 4 proteins; Carbohydrate-Binding Modules (CBM) in 12 proteins

GH2+CBMnc
  SAMN04488552_0791 [SDR73709.1]
GH3
  SAMN04488552_1362 [SDR87755.1]
  SAMN04488552_1481 [SDR91045.1]
  SAMN04488552_1341 [SDR87140.1]
  SAMN04488552_0792 [SDR73726.1]
  SAMN04488552_2995 [SDS38272.1]
GH5+CBM6
  SAMN04488552_1342 [SDR87160.1]
GH13
  SAMN04488552_2477 [SDS21715.1]
  SAMN04488552_1823 [SDS01348.1]
  SAMN04488552_2476 [SDS21683.1]
  SAMN04488552_3149 [SDS43295.1]
GH15
  SAMN04488552_0100 [SDR65289.1]
GH16
  SAMN04488552_1344 [SDR87215.1]
  SAMN04488552_2767 [SDS31060.1]
  SAMN04488552_1340 [SDR87101.1]
  SAMN04488552_1361 [SDR87722.1]
GH20
  SAMN04488552_1495 [SDR91509.1]
GH23
  SAMN04488552_0069 [SDR65165.1]
  SAMN04488552_2656 [SDS27519.1]
GH23+CBM50+CBM50
  SAMN04488552_1529 [SDR92445.1]
GH30
  SAMN04488552_1343 [SDR87193.1]
GH31
  SAMN04488552_1820 [SDS01267.1]
GH32
  SAMN04488552_1159 [SDR81880.1]
GH37
  SAMN04488552_0377 [SDR67263.1]
GH43
  SAMN04488552_1123 [SDR80937.1]
GH65
  SAMN04488552_2475 [SDS21662.1]
GH73+CBM50
  SAMN04488552_0909 [SDR76124.1]
GH97
  SAMN04488552_1376 [SDR88143.1]
GH113
  SAMN04488552_1187 [SDR82740.1]
GH136
  SAMN04488552_2006 [SDS07074.1]
GH144
  SAMN04488552_0795 [SDR73792.1]
  SAMN04488552_0794 [SDR73779.1]
GH147
  SAMN04488552_2465 [SDS21314.1]
GH158
  SAMN04488552_2003 [SDS06988.1]
GH171
  SAMN04488552_1486 [SDR91203.1]
  SAMN04488552_2232 [SDS14024.1]
GT2
  SAMN04488552_0525 [SDR68969.1]
  SAMN04488552_0534 [SDR69115.1]
  SAMN04488552_0522 [SDR68910.1]
  SAMN04488552_0079 [SDR65204.1]
  SAMN04488552_3242 [SDS46306.1]
  SAMN04488552_2596 [SDS25637.1]
  SAMN04488552_0448 [SDR67845.1]
  SAMN04488552_1183 [SDR82602.1]
  SAMN04488552_3245 [SDS46395.1]
  SAMN04488552_2669 [SDS27909.1]
  SAMN04488552_1538 [SDR92699.1]
  SAMN04488552_0532 [SDR69091.1]
  SAMN04488552_1927 [SDS04462.1]
  SAMN04488552_2860 [SDS33973.1]
  SAMN04488552_2647 [SDS27214.1]
  SAMN04488552_0538 [SDR69165.1]
  SAMN04488552_1188 [SDR82757.1]
  SAMN04488552_1184 [SDR82637.1]
  SAMN04488552_2594 [SDS25580.1]
  SAMN04488552_2312 [SDS16415.1]
  SAMN04488552_1056 [SDR79338.1]
  SAMN04488552_2975 [SDS37602.1]
  SAMN04488552_2583 [SDS25210.1]
  SAMN04488552_0296 [SDR66529.1]
  SAMN04488552_2584 [SDS25248.1]
  SAMN04488552_1090 [SDR80117.1]
  SAMN04488552_0021 [SDR65016.1]
  SAMN04488552_0536 [SDR69142.1]
  SAMN04488552_3252 [SDS46573.1]
  SAMN04488552_0520 [SDR68870.1]
  SAMN04488552_1292 [SDR85760.1]
GT2+GH26
  SAMN04488552_2002 [SDS06953.1]
GT4
  SAMN04488552_0515 [SDR68772.1]
  SAMN04488552_2601 [SDS25835.1]
  SAMN04488552_2590 [SDS25452.1]
  SAMN04488552_0540 [SDR69188.1]
  SAMN04488552_0553 [SDR69413.1]
  SAMN04488552_0998 [SDR77967.1]
  SAMN04488552_0514 [SDR68763.1]
  SAMN04488552_2589 [SDS25409.1]
  SAMN04488552_2343 [SDS17418.1]
  SAMN04488552_0518 [SDR68836.1]
  SAMN04488552_2595 [SDS25610.1]
  SAMN04488552_0539 [SDR69173.1]
  SAMN04488552_2585 [SDS25277.1]
  SAMN04488552_2668 [SDS27902.1]
  SAMN04488552_0517 [SDR68826.1]
  SAMN04488552_2996 [SDS38303.1]
GT5
  SAMN04488552_2000 [SDS06859.1]
  SAMN04488552_1248 (fragment) [SDR84433.1]
GT9
  SAMN04488552_1544 [SDR92875.1]
  SAMN04488552_2348 [SDS17615.1]
GT10
  SAMN04488552_2564 [SDS24656.1]
GT19
  SAMN04488552_1850 [SDS02144.1]
GT20
  SAMN04488552_0101 [SDR65294.1]
GT26
  SAMN04488552_0997 [SDR77950.1]
GT28
  SAMN04488552_2038 [SDS08131.1]
GT30
  SAMN04488552_0882 [SDR75567.1]
GT51
  SAMN04488552_3091 [SDS41357.1]
  SAMN04488552_1465 [SDR90630.1]
  SAMN04488552_1577 [SDR93782.1]
GT119
  SAMN04488552_1854 [SDS02262.1]
  SAMN04488552_2037 [SDS08099.1]
GTnc
  SAMN04488552_2103 [SDS10202.1]
  SAMN04488552_3075 [SDS40786.1]
  SAMN04488552_2806 [SDS32272.1]
  SAMN04488552_0526 [SDR68987.1]
  SAMN04488552_0530 [SDR69062.1]
CE4
  SAMN04488552_1016 [SDR78351.1]
  SAMN04488552_2972 [SDS37493.1]
CE11
  SAMN04488552_2822 [SDS32765.1]
CE14
  SAMN04488552_0370 [SDR67188.1]
CBM48+CBM48
  SAMN04488552_2698 [SDS28752.1]
CBM48+GH13
  SAMN04488552_1821 [SDS01291.1]
CBM50
  SAMN04488552_1387 [SDR88441.1]
CBM50+CBM50+CBM50+CBM50
  SAMN04488552_2394 [SDS18960.1]
CBM98+CBM48+GH13
  SAMN04488552_2468 [SDS21404.1]
CBM102
  SAMN04488552_1346 [SDR87267.1]
CBM103
  SAMN04488552_1345 [SDR87248.1]